A KEGG organism pathway
Organism: Shewanella maritima (Prokaryotes > Bacteria > other Gammaproteobacteria > Shewanella)
The steps and any description are KEGG's general ones. This genome's genes are matched to them by orthology.

## Reaction sequence 1 (genes listed for only part of it)
1. GTP => Formamidopyrimidine nucleoside triphosphate. GTP + H2O <=> Formamidopyrimidine nucleoside triphosphate (R00428, EC 3.5.4.16). Catalysed by GTP cyclohydrolase IA: folE (EXU30_12120).
2. Formamidopyrimidine nucleoside triphosphate => 2,5-Diaminopyrimidine nucleoside triphosphate. Formamidopyrimidine nucleoside triphosphate + H2O <=> 2,5-Diaminopyrimidine nucleoside triphosphate + Formate (R05046, EC 3.5.4.16). Catalysed by GTP cyclohydrolase IA: folE.
3. 2,5-Diaminopyrimidine nucleoside triphosphate <=> 2,5-Diamino-6-(5'-triphosphoryl-3',4'-trihydroxy-2'-oxopentyl)-amino-4-oxopyrimidine (R05048, EC 3.5.4.16). Catalysed by GTP cyclohydrolase IA: folE.
4. 2,5-Diamino-6-(5'-triphosphoryl-3',4'-trihydroxy-2'-oxopentyl)-amino-4-oxopyrimidine => 7,8-Dihydroneopterin 3'-triphosphate. 7,8-Dihydroneopterin 3'-triphosphate + H2O <=> 2,5-Diamino-6-(5'-triphosphoryl-3',4'-trihydroxy-2'-oxopentyl)-amino-4-oxopyrimidine (R04639, EC 3.5.4.16). Catalysed by GTP cyclohydrolase IA: folE.
5. 7,8-Dihydroneopterin 3'-triphosphate => Dihydroneopterin phosphate. Reaction R04638. No gene is listed for this step.
6. Dihydroneopterin phosphate => 7,8-Dihydroneopterin. Reaction R04621. No gene is listed for this step.
Alternative to steps 5-6: 7,8-Dihydroneopterin 3'-triphosphate => 7,8-Dihydroneopterin. 7,8-Dihydroneopterin 3'-triphosphate + 3 H2O <=> 7,8-Dihydroneopterin + 3 Orthophosphate (R04620, EC 3.1.3.1). Catalysed by alkaline phosphatase: EXU30_07680; alkaline phosphatase D: EXU30_08200.
7. 7,8-Dihydroneopterin => 6-(Hydroxymethyl)-7,8-dihydropterin. 7,8-Dihydroneopterin <=> Glycolaldehyde + 6-(Hydroxymethyl)-7,8-dihydropterin (R03504, EC 4.1.2.25). Catalysed by 7,8-dihydroneopterin aldolase/epimerase/oxygenase: folB (EXU30_04435).
8. 6-(Hydroxymethyl)-7,8-dihydropterin => 6-Hydroxymethyl-7,8-dihydropterin diphosphate. ATP + 6-(Hydroxymethyl)-7,8-dihydropterin <=> AMP + 6-Hydroxymethyl-7,8-dihydropterin diphosphate (R03503, EC 2.7.6.3). Catalysed by 2-amino-4-hydroxy-6-hydroxymethyldihydropteridine diphosphokinase: folK (EXU30_04430).
9. From the product of step 7: 6-(Hydroxymethyl)-7,8-dihydropterin => Dihydropteroate. 6-(Hydroxymethyl)-7,8-dihydropterin + 4-Aminobenzoate <=> Dihydropteroate + H2O (R03066, EC 2.5.1.15). Catalysed by dihydropteroate synthase: folP (EXU30_05495).
10. From the product of step 8: 6-Hydroxymethyl-7,8-dihydropterin diphosphate => Dihydropteroate. 6-Hydroxymethyl-7,8-dihydropterin diphosphate + 4-Aminobenzoate <=> Diphosphate + Dihydropteroate (R03067, EC 2.5.1.15). Catalysed by dihydropteroate synthase: folP.
11. Dihydropteroate => Dihydrofolate. ATP + Dihydropteroate + L-Glutamate <=> ADP + Orthophosphate + Dihydrofolate (R02237, EC 6.3.2.12, 6.3.2.17). Catalysed by dihydrofolate synthase / folylpolyglutamate synthase: folC (EXU30_02620).
12. Dihydrofolate <=> Tetrahydrofolate. Tetrahydrofolate + NAD+ <=> Dihydrofolate + NADH + H+ (R00936, EC 1.5.1.3). Catalysed by dihydrofolate reductase: EXU30_05820; dihydromonapterin reductase / dihydrofolate reductase: folM (EXU30_14480). Alternatively: Tetrahydrofolate + NADP+ <=> Dihydrofolate + NADPH + H+ (R00939, EC 1.5.1.3). Catalysed by dihydrofolate reductase: EXU30_05820; dihydromonapterin reductase / dihydrofolate reductase: folM.

## Reaction sequence 2
1. GTP => (8S)-3',8-Cyclo-7,8-dihydroguanosine 5'-triphosphate. GTP + S-Adenosyl-L-methionine + Reduced acceptor <=> (8S)-3',8-Cyclo-7,8-dihydroguanosine 5'-triphosphate + 5'-Deoxyadenosine + L-Methionine + Acceptor (R09394, EC 4.1.99.22). Catalysed by GTP 3',8-cyclase: moaA (EXU30_09690), moaA (EXU30_10980).
2. (8S)-3',8-Cyclo-7,8-dihydroguanosine 5'-triphosphate => Precursor Z. (8S)-3',8-Cyclo-7,8-dihydroguanosine 5'-triphosphate + H2O <=> Precursor Z + Diphosphate (R11372, EC 4.6.1.17). Catalysed by cyclic pyranopterin monophosphate synthase: moaC (EXU30_09685).
3. Precursor Z => Molybdopterin. Precursor Z + 2 Thiocarboxy-[sulfur-carrier protein] <=> Molybdopterin + 2 Sulfur-carrier protein (R09395, EC 2.8.1.12). Catalysed by molybdopterin synthase catalytic subunit: moaE (EXU30_09675).
4. Molybdopterin => Adenylated molybdopterin. ATP + Molybdopterin <=> Diphosphate + Adenylated molybdopterin (R09726, EC 2.7.7.75). Catalysed by molybdopterin adenylyltransferase: EXU30_10710.
5. Adenylated molybdopterin => Molybdoenzyme molybdenum cofactor. Adenylated molybdopterin + Molybdate <=> Molybdoenzyme molybdenum cofactor + AMP + H2O (R09735, EC 2.10.1.1). Catalysed by molybdopterin molybdotransferase: moeA (EXU30_10985).

## Reaction sequence 3 (genes listed for only part of it)
1. GTP => Formamidopyrimidine nucleoside triphosphate. Reaction R00428 (folE), as in step 1 of reaction sequence 1.
2. Formamidopyrimidine nucleoside triphosphate => 2,5-Diaminopyrimidine nucleoside triphosphate. Reaction R05046 (folE), as in step 2 of reaction sequence 1.
3. 2,5-Diaminopyrimidine nucleoside triphosphate => 2,5-Diamino-6-(5'-triphosphoryl-3',4'-trihydroxy-2'-oxopentyl)-amino-4-oxopyrimidine. Reaction R05048 (folE), as in step 3 of reaction sequence 1.
4. 2,5-Diamino-6-(5'-triphosphoryl-3',4'-trihydroxy-2'-oxopentyl)-amino-4-oxopyrimidine => 7,8-Dihydroneopterin 3'-triphosphate. Reaction R04639 (folE), as in step 4 of reaction sequence 1.
5. 7,8-Dihydroneopterin 3'-triphosphate => 6-Carboxy-5,6,7,8-tetrahydropterin. Reaction R09959. No gene is listed for this step.
6. 6-Carboxy-5,6,7,8-tetrahydropterin => 7-Carboxy-7-carbaguanine. 6-Carboxy-5,6,7,8-tetrahydropterin <=> 7-Carboxy-7-carbaguanine + Ammonia (R10002, EC 4.3.99.3). Catalysed by 7-carboxy-7-deazaguanine synthase: queE (EXU30_19980).
7. 7-Carboxy-7-carbaguanine => 7-Cyano-7-carbaguanine. 2 ATP + Ammonia + 7-Carboxy-7-carbaguanine <=> 2 AMP + 2 Diphosphate + 7-Cyano-7-carbaguanine (R09978, EC 6.3.4.20). Catalysed by 7-cyano-7-deazaguanine synthase: queC (EXU30_19975).
8. 7-Cyano-7-carbaguanine => 7-Aminomethyl-7-carbaguanine. 7-Aminomethyl-7-carbaguanine + 2 NADP+ <=> 7-Cyano-7-carbaguanine + 2 NADPH + 2 H+ (R07605, EC 1.7.1.13). Catalysed by 7-cyano-7-deazaguanine reductase: queF (EXU30_16235).

## Further reactions
GTP => 2,5-Diamino-6-(5-phospho-D-ribosylamino)pyrimidin-4(3H)-one. GTP + 4 H2O <=> Formate + 2,5-Diamino-6-(5-phospho-D-ribosylamino)pyrimidin-4(3H)-one + 2 Orthophosphate (R00425, EC 3.5.4.25). Catalysed by 3,4-dihydroxy 2-butanone 4-phosphate synthase / GTP cyclohydrolase II: ribB (EXU30_05250).
7,8-Dihydroneopterin 3'-triphosphate <=> 7,8-Dihydromonapterin 3'-triphosphate (R11082, EC 5.1.99.7). Catalysed by D-erythro-7,8-dihydroneopterin triphosphate epimerase: EXU30_02720.
7,8-Dihydroneopterin => 7,8-Dihydroxanthopterin. 7,8-Dihydroneopterin + Oxygen <=> 7,8-Dihydroxanthopterin + Formate + Glycolaldehyde (R11037, EC 1.13.11.81). Catalysed by 7,8-dihydroneopterin aldolase/epimerase/oxygenase: folB.
7,8-Dihydroneopterin <=> 7,8-Dihydromonapterin (R11073, EC 5.1.99.8). Catalysed by 7,8-dihydroneopterin aldolase/epimerase/oxygenase: folB.
7,8-Dihydromonapterin => 5,6,7,8-Tetrahydromonapterin. 5,6,7,8-Tetrahydromonapterin + NADP+ <=> 7,8-Dihydromonapterin + NADPH + H+ (R11019, EC 1.5.1.50). Catalysed by dihydromonapterin reductase / dihydrofolate reductase: folM.
Dihydrofolate <=> Folate. Dihydrofolate + NAD+ <=> Folate + NADH + H+ (R02235, EC 1.5.1.3). Catalysed by dihydrofolate reductase: EXU30_05820.
Folate => Tetrahydrofolate. Tetrahydrofolate + 2 NAD+ <=> Folate + 2 NADH + 2 H+ (R00937, EC 1.5.1.3). Catalysed by dihydrofolate reductase: EXU30_05820.
Tetrahydrofolate <=> THF-L-glutamate. ATP + Tetrahydrofolate + L-Glutamate <=> ADP + Orthophosphate + THF-L-glutamate (R00942, EC 6.3.2.17). Catalysed by dihydrofolate synthase / folylpolyglutamate synthase: folC.
Folate => Tetrahydrofolate. Tetrahydrofolate + 2 NADP+ <=> Folate + 2 NADPH + 2 H+ (R00940, EC 1.5.1.3). Catalysed by dihydrofolate reductase: EXU30_05820.
Dihydrofolate <=> Folate. Dihydrofolate + NADP+ <=> Folate + NADPH + H+ (R02236, EC 1.5.1.3). Catalysed by dihydrofolate reductase: EXU30_05820.
Tetrahydrobiopterin => 4a-Hydroxytetrahydrobiopterin. L-Phenylalanine + Tetrahydrobiopterin + Oxygen <=> L-Tyrosine + 4a-Hydroxytetrahydrobiopterin (R07211, EC 1.14.16.1). Catalysed by phenylalanine-4-hydroxylase: EXU30_17440.
4a-Hydroxytetrahydrobiopterin => Dihydrobiopterin. 4a-Hydroxytetrahydrobiopterin <=> Dihydrobiopterin + H2O (R04734, EC 4.2.1.96). Catalysed by 4a-hydroxytetrahydrobiopterin dehydratase: EXU30_17445.
7,8-Dihydrobiopterin => Tetrahydrobiopterin. Tetrahydrobiopterin + NADP+ <=> 7,8-Dihydrobiopterin + NADPH + H+ (R11765, EC 1.5.1.3). Catalysed by dihydrofolate reductase: EXU30_05820.
Molybdoenzyme molybdenum cofactor => Guanylyl molybdenum cofactor. Molybdoenzyme molybdenum cofactor + GTP <=> Guanylyl molybdenum cofactor + Diphosphate (R11581, EC 2.7.7.77). Catalysed by molybdenum cofactor guanylyltransferase: mobA (EXU30_10990).
Molybdoenzyme molybdenum cofactor => Cytidylyl molybdenum cofactor. Molybdoenzyme molybdenum cofactor + CTP <=> Cytidylyl molybdenum cofactor + Diphosphate (R11582, EC 2.7.7.76). Catalysed by molybdenum cofactor cytidylyltransferase: EXU30_02520.
Chorismate => 4-Amino-4-deoxychorismate. Chorismate + L-Glutamine <=> 4-Amino-4-deoxychorismate + L-Glutamate (R01716, EC 2.6.1.85). Catalysed by para-aminobenzoate synthetase component II: EXU30_06490; para-aminobenzoate synthetase component I: pabB (EXU30_01605).
4-Amino-4-deoxychorismate => 4-Aminobenzoate. 4-Amino-4-deoxychorismate <=> 4-Aminobenzoate + Pyruvate (R05553, EC 4.1.3.38). Catalysed by 4-amino-4-deoxychorismate lyase: pabC (EXU30_19225).
THF-polyglutamate <=> THF-polyglutamate. ATP + THF-polyglutamate(n) + L-Glutamate <=> ADP + Orthophosphate + THF-polyglutamate(n+1) (R04241, EC 6.3.2.17). Catalysed by dihydrofolate synthase / folylpolyglutamate synthase: folC.

The pathway described above: Folate biosynthesis - Shewanella maritima
KEGG pathway smai00790
Class: Metabolism > Metabolism of cofactors and vitamins

## Modules complete in this genome
Tetrahydrofolate biosynthesis, GTP => THF (M00126)
Molybdenum cofactor biosynthesis, GTP => molybdenum cofactor (M00880)
